Organism: Pollutimonas thiosulfatoxidans. Proteins placed by automatic annotation (unreviewed entries).

Sub-pathway: precorrin-2 from uroporphyrinogen III
Step 1 of 1: uroporphyrinogen-III C-methyltransferase (EC 2.1.1.107); precorrin-2 dehydrogenase (EC 1.3.1.76); sirohydrochlorin ferrochelatase (EC 4.99.1.4). Genes: cobA (CKA81_09050, A0A410GCE4)
  uroporphyrinogen III + 2 S-adenosyl-L-methionine = precorrin-2 + 2 S-adenosyl-L-homocysteine + H(+) [RHEA:32459]
  precorrin-2 + NAD(+) = sirohydrochlorin + NADH + 2 H(+) [RHEA:15613]
  siroheme + 2 H(+) = sirohydrochlorin + Fe(2+) [RHEA:24360]

Pathway: adenosylcobalamin biosynthesis (cofactor biosynthesis) in Pollutimonas thiosulfatoxidans.
